Organism: Triticum dicoccoides
Source: MapMan bin assignment (PLAZA 5.0)

Genes assigned to this bin (2):
- LOC119341901 (cyclin-dependent kinase D-1-like)
- LOC119278066 (cyclin-dependent kinase D-1)

MapMan bin: Cell cycle organisation > cell cycle control > cyclin-dependent regulation > cyclin-dependent protein kinase complex > catalytic component CDKD
Identifier: 13.1.1.2.4
Parent bin: Cell cycle organisation > cell cycle control > cyclin-dependent regulation > cyclin-dependent protein kinase complex
